# RNA biosynthesis > transcriptional regulation > WRKY transcription factor activity

Organism: Magnolia biondii
Source: MapMan bin assignment (PLAZA 5.0)

RNA biosynthesis > transcriptional regulation > WRKY transcription factor activity > transcription factor (WRKY) (56):
MBI04_g39244_MAGBIO, MBI03_g11405_MAGBIO, MBI18_g24213_MAGBIO, MBI11_g05340_MAGBIO, MBI04_g23915_MAGBIO, MBI14_g10258_MAGBIO, MBI03_g11137_MAGBIO, MBI14_g46238_MAGBIO, MBI14_g05415_MAGBIO, MBI14_g37104_MAGBIO, MBI04_g13841_MAGBIO, MBI10_g27415_MAGBIO, MBI07_g24350_MAGBIO, MBI01_g24029_MAGBIO, MBI18_g27140_MAGBIO, MBI14_g17784_MAGBIO, MBI06_g18685_MAGBIO, MBI04_g05745_MAGBIO, MBI15_g36613_MAGBIO, MBI14_g09154_MAGBIO, MBI04_g37592_MAGBIO, MBI16_g09342_MAGBIO, MBI11_g12228_MAGBIO, MBI07_g37844_MAGBIO, MBI15_g39387_MAGBIO,
MBI15_g10872_MAGBIO, MBI05_g29696_MAGBIO, MBI11_g42321_MAGBIO, MBI14_g32392_MAGBIO, MBI01_g12904_MAGBIO, MBI05_g46007_MAGBIO, MBI16_g09906_MAGBIO, MBI15_g47426_MAGBIO, MBI18_g10366_MAGBIO, MBI03_g09114_MAGBIO, MBI15_g36007_MAGBIO, MBI06_g35288_MAGBIO, MBI07_g15279_MAGBIO, MBI11_g36866_MAGBIO, MBI15_g01639_MAGBIO, MBI15_g10883_MAGBIO, MBI19_g35846_MAGBIO, MBI04_g08947_MAGBIO, MBI15_g39388_MAGBIO, MBI07_g46335_MAGBIO, MBI15_g36009_MAGBIO, MBI15_g19961_MAGBIO, MBI15_g46105_MAGBIO, MBI14_g45550_MAGBIO, MBI02_g07699_MAGBIO,
MBI10_g35588_MAGBIO, MBI19_g03263_MAGBIO, MBI15_g17574_MAGBIO, MBI18_g17309_MAGBIO, MBI14_g34974_MAGBIO, MBI19_g37075_MAGBIO

RNA biosynthesis > transcriptional regulation > WRKY transcription factor activity > WRKY-regulatory transcriptional co-factor (VQ) (4):
- MBI05_g05602_MAGBIO
- MBI04_g23601_MAGBIO
- MBI06_g23078_MAGBIO
- MBI07_g30195_MAGBIO

Identifier: 15.5.22
Parent bin: RNA biosynthesis > transcriptional regulation
Child terms with annotated genes: RNA biosynthesis > transcriptional regulation > WRKY transcription factor activity > transcription factor (WRKY) (56); RNA biosynthesis > transcriptional regulation > WRKY transcription factor activity > WRKY-regulatory transcriptional co-factor (VQ) (4)
